Hypericibacter-adhaerens (paromita98/RECONSTRUCTION-OF-GENOME-SCALE-METABOLIC-MODEL): 2-deoxy-D-ribose degradation II
Organism: Hypericibacter adhaerens
4 reactions and 9 genes.

reaction | equation | compartment | EC | gene rule | PMID
Acetyl-CoA:acetyl-CoA C-acetyltransferase | 2 Acetyl-CoA <-> CoA + Acetoacetyl-CoA | cytosol | 2.3.1.9 | NZ_CP042582_1_2041346_2042512 or NZ_CP042582_1_4502421_4503593 or NZ_CP042582_1_4973079_4971922 or NZ_CP042582_1_5308661_5309782 or NZ_CP042582_1_709560_708397 | -
butanoyl-CoA:acetyl-CoA C-butanoyltransferase | Acetyl-CoA + Butyryl-CoA <-> CoA + 3-Oxohexanoyl-CoA | cytosol | 2.3.1.9, 2.3.1.16 | NZ_CP042582_1_4502391_4503671 or NZ_CP042582_1_4973085_4971922 | -
Acetoacetate:CoA ligase (AMP-forming) | ATP + CoA + Acetoacetate -> PPi + H+ + AMP + Acetoacetyl-CoA | cytosol | 6.2.1.16 | NZ_CP042582_1_5473327_5471390 | -
ATP:(R)-glycerate 2-phosphotransferase | ATP + Glycerate -> H+ + ADP + 2-Phospho-D-glycerate | cytosol | 2.7.1.165 | NZ_CP042582_1_4464537_4465775 | -

Genes: NZ_CP042582_1_2041346_2042512, NZ_CP042582_1_4502421_4503593, NZ_CP042582_1_4973079_4971922, NZ_CP042582_1_5308661_5309782, NZ_CP042582_1_709560_708397, NZ_CP042582_1_4502391_4503671, NZ_CP042582_1_4973085_4971922, NZ_CP042582_1_5473327_5471390, NZ_CP042582_1_4464537_4465775